Gluconeogenesis in Alistipes communis

Class: Carbohydrate biosynthesis. Proteins placed by automatic annotation (unreviewed entries).

Member: glucose-6-phosphate isomerase (EC 5.3.1.9). Genes: pgi (A5CBH24_08280, A0A4Y1WS17)
  alpha-D-glucose 6-phosphate = beta-D-fructose 6-phosphate [RHEA:11816]
Member: triose-phosphate isomerase (EC 5.3.1.1). Genes: tpiA (A5CBH24_14110, A0A4Y1WVE4)
  D-glyceraldehyde 3-phosphate = dihydroxyacetone phosphate [RHEA:18585]
Member: phosphoenolpyruvate carboxykinase (ATP) (EC 4.1.1.49). Genes: pckA (A5CBH24_15100, A0A4Y1XJH9)
  oxaloacetate + ATP = phosphoenolpyruvate + ADP + CO2 [RHEA:18617]
